Pentose phosphate pathway in Massilia arenae

Class: Carbohydrate degradation. Proteins placed by automatic annotation (unreviewed entries).

Sub-pathway: D-ribose 5-phosphate from D-ribulose 5-phosphate (non-oxidative stage)
Step 1 of 1: ribose-5-phosphate isomerase (EC 5.3.1.6). Genes: rpiA (FVD38_08820, A0A5C7FWM4)
  aldehydo-D-ribose 5-phosphate = D-ribulose 5-phosphate [RHEA:14657]

Sub-pathway: D-glyceraldehyde 3-phosphate and beta-D-fructose 6-phosphate from D-ribose 5-phosphate and D-xylulose 5-phosphate (non-oxidative stage)
Step 2 of 3: transaldolase (EC 2.2.1.2). Genes: tal (FVD38_08615, A0A5C7G2J0)
  D-sedoheptulose 7-phosphate + D-glyceraldehyde 3-phosphate = D-erythrose 4-phosphate + beta-D-fructose 6-phosphate [RHEA:17053]

Sub-pathway: D-ribulose 5-phosphate from D-glucose 6-phosphate (oxidative stage)
Step 1 of 3: glucose-6-phosphate dehydrogenase (NADP(+)) (EC 1.1.1.49); glucose-6-phosphate dehydrogenase [NAD(P)(+)] (EC 1.1.1.363). Genes: zwf (FVD38_08640, A0A5C7FWK0), zwf (FVD38_14990, A0A5C7G0V8)
  D-glucose 6-phosphate + NADP(+) = 6-phospho-D-glucono-1,5-lactone + NADPH + H(+) [RHEA:15841]
